One subsystem of Gallimonas_merdigallinarum_corn_gapFilled_adapted (ParkinsonLab/Chicken_microbiome), a genome-scale metabolic model of Candidatus Gallimonas merdigallinarum: 3 reactions and 1 gene.

1. L-Tryptophan:2-oxoglutarate aminotransferase, EC 2.6.1.1, 2.6.1.57, 2.6.1.27
   2-Oxoglutarate + L-Tryptophan <-> L-Glutamate + Indolepyruvate  (cytosol)
   Genes: k141_598_653_1840

2. L-Phenylalanine:2-oxoglutarate aminotransferase, EC 2.6.1.1, 2.6.1.57, 2.6.1.27
   2-Oxoglutarate + L-Phenylalanine <-> L-Glutamate + Phenylpyruvate  (cytosol)
   Genes: k141_598_653_1840

3. 5-Hydroxy-L-tryptophan:2-oxoglutarate aminotransferase, EC 2.6.1.1, 2.6.1.57, 2.6.1.27
   2-Oxoglutarate + 5-Hydroxy-L-tryptophan <-> L-Glutamate + 5-Hydroxyindolepyruvate  (cytosol)
   Genes: k141_598_653_1840

Subsystem: L-phenylalanine degradation VI (Stickland reaction)